3-deoxy-D-manno-octulosonate biosynthesis in Bermanella marisrubri

Class: Carbohydrate biosynthesis. Proteins placed by automatic annotation (unreviewed entries).

Sub-pathway: 3-deoxy-D-manno-octulosonate from D-ribulose 5-phosphate
Step 2 of 3: 3-deoxy-8-phosphooctulonate synthase (EC 2.5.1.55). Genes: kdsA (RED65_08004, Q1N0A1)
  D-arabinose 5-phosphate + phosphoenolpyruvate + H2O = 3-deoxy-alpha-D-manno-2-octulosonate-8-phosphate + phosphate [RHEA:14053]
